DUMP biosynthesis in Helicobacter bilis ATCC 43879

Class: Pyrimidine metabolism. Proteins placed by automatic annotation (unreviewed entries).

Sub-pathway: dUMP from dCTP (dUTP route)
Step 1 of 2: dCTP deaminase (EC 3.5.4.13). Genes: dcd (HRAG_01997, C3XIV1)
  dCTP + H2O + H(+) = dUTP + NH4(+) [RHEA:22680]
